# Streptomycin biosynthesis - Nocardiopsis eucommiae
KEGG pathway nec00521
Organism: Nocardiopsis eucommiae (Prokaryotes > Bacteria > Actinomycetota > Nocardiopsis)
Derived from the reference map by orthology, which does not show that the pathway is active here.
Class: Metabolism > Biosynthesis of other secondary metabolites

Streptomycin is an aminocyclitol-aminoglycoside antibiotic produced by Streptomyces griseus. Streptomycin consists of aminocyclitol (streptidine), 6-deoxyhexose (streptose), and N-methyl-L-glucosamine moieties, which are formed by independent biosynthetic pathways. All of the moieties are derived from D-glucose. The streptidine moiety is synthesized via myo-inositol, which is then oxidized at C-1 and transaminated to give scyllo-inosamine. After phosphorylation, the compound is transamidinated by arginine. The same procedure is repeated at the C-3 position. The streptose moiety is made from D-glucose via a dTDP-glucose pathway. The exact biosynthetic route for the N-methyl-L-glucosamine moiety is unknown, though the biosynthetic gene cluster have been proposed.

Reactions:
dTDP-4-dehydro-beta-L-rhamnose => dTDP-L-rhamnose. dTDP-L-rhamnose + NADP+ <=> dTDP-4-dehydro-beta-L-rhamnose + NADPH + H+ (R02777, EC 1.1.1.133). Catalysed by dTDP-4-dehydrorhamnose reductase: KGD82_14205.
Streptomycin => Streptomycin 6-phosphate. ATP + Streptomycin <=> ADP + Streptomycin 6-phosphate (R02225, EC 2.7.1.72). Catalysed by streptomycin 6-kinase: KGD82_17685.
D-Glucose => D-Glucose 6-phosphate. ATP + D-Glucose <=> ADP + D-Glucose 6-phosphate (R00299, EC 2.7.1.2). Catalysed by glucokinase: KGD82_23750, KGD82_08955.
